One subsystem of EMBL GEMs Psychrobacter arcticus 273 4, a genome-scale metabolic model of Psychrobacter arcticus 273 4: 3 reactions and 2 genes.
The model file names no subsystems; reactions are grouped by the subsystem or pathway that their identifiers have in BiGG, VMH, KEGG or MetaCyc, so a group may be only a fragment of its pathway.

- Dihydroneopterin -> Glycolaldehyde + 2 Amino 4 hydroxy 6 hydroxymethyl 7 8 dihydropteridine in the cytosol. Dihydroneopterin aldolase, no gene assigned.
- 4-Aminobenzoate + 2 Amino 4 hydroxy 6 hydroxymethyl 7 8 dihydropteridine -> Dihydropteroate + H2O in the cytosol. Dihydropteroate synthase, encoded by WP_011280998.1.
- Chorismate + Ammonium -> 4-amino-4-deoxychorismate + H2O in the cytosol. PABB (EC 2.6.1.85), encoded by WP_011281157.1.

Genes: WP_011280998.1, WP_011281157.1

Subsystem: Folate biosynthesis